UMP biosynthesis via de novo pathway in Criibacterium bergeronii

Class: Pyrimidine metabolism. Proteins placed by automatic annotation (unreviewed entries).

Sub-pathway: (S)-dihydroorotate from bicarbonate
Step 2 of 3: aspartate carbamoyltransferase (EC 2.1.3.2). Genes: pyrB (BBG48_008155, A0A371IJX0)
  carbamoyl phosphate + L-aspartate = N-carbamoyl-L-aspartate + phosphate + H(+) [RHEA:20013]

Sub-pathway: orotate from (S)-dihydroorotate (NAD(+) route)
Step 1 of 1: dihydroorotate dehydrogenase (NAD(+)) (EC 1.3.1.14). Genes: pyrD (BBG48_009830, A0A371IJ33)
  (S)-dihydroorotate + NAD(+) = orotate + NADH + H(+) [RHEA:13513]
  (S)-dihydroorotate + A = orotate + AH2 [RHEA:18073]

Sub-pathway: UMP from orotate
Step 1 of 2: orotate phosphoribosyltransferase (EC 2.4.2.10). Genes: pyrE (BBG48_003365, A0A371IMB2)
  orotidine 5'-phosphate + diphosphate = orotate + 5-phospho-alpha-D-ribose 1-diphosphate [RHEA:10380]
Step 2 of 2: orotidine-5'-phosphate decarboxylase (EC 4.1.1.23). Genes: pyrF (BBG48_008140, A0A371IJW1)
  orotidine 5'-phosphate + H(+) = UMP + CO2 [RHEA:11596]
